# Purine metabolism - Dermatobacter hominis
KEGG pathway dhi00230
Organism: Dermatobacter hominis (Prokaryotes > Bacteria > Actinomycetota > Dermatobacter)
Derived from the reference map by orthology, which does not show that the pathway is active here.
Class: Metabolism > Nucleotide metabolism

## De novo purine biosynthesis, PRPP + glutamine => IMP (module M00048, complete in this genome)
1) 5-Phospho-alpha-D-ribose 1-diphosphate + L-Glutamine => 5-Phosphoribosylamine. 5-Phosphoribosylamine + Diphosphate + L-Glutamate <=> L-Glutamine + 5-Phospho-alpha-D-ribose 1-diphosphate + H2O (R01072, EC 2.4.2.14). Catalysed by amidophosphoribosyltransferase: purF (LH044_12140).
2) 5-Phosphoribosylamine => 5'-Phosphoribosylglycinamide. ATP + 5-Phosphoribosylamine + Glycine <=> ADP + Orthophosphate + 5'-Phosphoribosylglycinamide (R04144, EC 6.3.4.13). Catalysed by phosphoribosylamine---glycine ligase: purD (LH044_12200).
3) 5'-Phosphoribosylglycinamide => 5'-Phosphoribosyl-N-formylglycinamide. 10-Formyltetrahydrofolate + 5'-Phosphoribosylglycinamide <=> Tetrahydrofolate + 5'-Phosphoribosyl-N-formylglycinamide (R04325, EC 2.1.2.2). Catalysed by phosphoribosylglycinamide formyltransferase 1: purN (LH044_10635).
4) 5'-Phosphoribosyl-N-formylglycinamide => 2-(Formamido)-N1-(5'-phosphoribosyl)acetamidine. ATP + 5'-Phosphoribosyl-N-formylglycinamide + L-Glutamine + H2O <=> ADP + Orthophosphate + 2-(Formamido)-N1-(5'-phosphoribosyl)acetamidine + L-Glutamate (R04463, EC 6.3.5.3). Catalysed by phosphoribosylformylglycinamidine synthase subunit PurS: purS (LH044_12170); phosphoribosylformylglycinamidine synthase subunit PurQ / glutaminase: purQ (LH044_12165); phosphoribosylformylglycinamidine synthase subunit PurL: purL (LH044_12155).
5) 2-(Formamido)-N1-(5'-phosphoribosyl)acetamidine => Aminoimidazole ribotide. ATP + 2-(Formamido)-N1-(5'-phosphoribosyl)acetamidine <=> ADP + Orthophosphate + Aminoimidazole ribotide (R04208, EC 6.3.3.1). Catalysed by phosphoribosylformylglycinamidine cyclo-ligase: purM (LH044_12135).
6) Aminoimidazole ribotide => 5-Carboxyamino-1-(5-phospho-D-ribosyl)imidazole. ATP + Aminoimidazole ribotide + HCO3- <=> ADP + Orthophosphate + 5-Carboxyamino-1-(5-phospho-D-ribosyl)imidazole (R07404, EC 6.3.4.18). Catalysed by 5-(carboxyamino)imidazole ribonucleotide synthase: LH044_12195.
7) 5-Carboxyamino-1-(5-phospho-D-ribosyl)imidazole <=> 1-(5-Phospho-D-ribosyl)-5-amino-4-imidazolecarboxylate (R07405, EC 5.4.99.18). Catalysed by 5-(carboxyamino)imidazole ribonucleotide mutase: purE (LH044_12190).
8) 1-(5-Phospho-D-ribosyl)-5-amino-4-imidazolecarboxylate <=> 1-(5'-Phosphoribosyl)-5-amino-4-(N-succinocarboxamide)-imidazole. ATP + 1-(5-Phospho-D-ribosyl)-5-amino-4-imidazolecarboxylate + L-Aspartate <=> ADP + Orthophosphate + 1-(5'-Phosphoribosyl)-5-amino-4-(N-succinocarboxamide)-imidazole (R04591, EC 6.3.2.6). Catalysed by phosphoribosylaminoimidazole-succinocarboxamide synthase: LH044_12175.
9) 1-(5'-Phosphoribosyl)-5-amino-4-(N-succinocarboxamide)-imidazole <=> 1-(5'-Phosphoribosyl)-5-amino-4-imidazolecarboxamide. 1-(5'-Phosphoribosyl)-5-amino-4-(N-succinocarboxamide)-imidazole <=> Fumarate + 1-(5'-Phosphoribosyl)-5-amino-4-imidazolecarboxamide (R04559, EC 4.3.2.2). Catalysed by adenylosuccinate lyase: purB (LH044_12180).
10) 1-(5'-Phosphoribosyl)-5-amino-4-imidazolecarboxamide => 1-(5'-Phosphoribosyl)-5-formamido-4-imidazolecarboxamide. 10-Formyltetrahydrofolate + 1-(5'-Phosphoribosyl)-5-amino-4-imidazolecarboxamide <=> Tetrahydrofolate + 1-(5'-Phosphoribosyl)-5-formamido-4-imidazolecarboxamide (R04560, EC 2.1.2.3). Catalysed by phosphoribosylaminoimidazolecarboxamide formyltransferase / IMP cyclohydrolase: purH (LH044_10630).
11) 1-(5'-Phosphoribosyl)-5-formamido-4-imidazolecarboxamide <=> IMP. IMP + H2O <=> 1-(5'-Phosphoribosyl)-5-formamido-4-imidazolecarboxamide (R01127, EC 3.5.4.10). Catalysed by phosphoribosylaminoimidazolecarboxamide formyltransferase / IMP cyclohydrolase: purH.

## Guanine ribonucleotide biosynthesis, IMP => GDP,GTP (module M00050, complete in this genome)
1) IMP => Xanthosine 5'-phosphate. IMP + NAD+ + H2O <=> Xanthosine 5'-phosphate + NADH + H+ (R01130, EC 1.1.1.205). Catalysed by IMP dehydrogenase: LH044_10735, guaB (LH044_10760).
2) Xanthosine 5'-phosphate => GMP. ATP + Xanthosine 5'-phosphate + Ammonia <=> AMP + Diphosphate + GMP (R01230, EC 6.3.5.2). Catalysed by GMP synthase (glutamine-hydrolysing): guaA (LH044_10730). Alternatively: ATP + Xanthosine 5'-phosphate + L-Glutamine + H2O <=> AMP + Diphosphate + GMP + L-Glutamate (R01231, EC 6.3.5.2). Catalysed by GMP synthase (glutamine-hydrolysing): guaA.
3) GMP <=> GDP. ATP + GMP <=> ADP + GDP (R00332, EC 2.7.4.8). Catalysed by guanylate kinase: LH044_01365.
4) GDP <=> GTP. ATP + GDP <=> ADP + GTP (R00330, EC 2.7.4.6). Catalysed by nucleoside-diphosphate kinase: ndk (LH044_20605).

## Adenine ribonucleotide biosynthesis, IMP => ADP,ATP (module M00049, complete in this genome)
1) IMP => N6-(1,2-Dicarboxyethyl)-AMP. GTP + IMP + L-Aspartate <=> GDP + Orthophosphate + N6-(1,2-Dicarboxyethyl)-AMP (R01135, EC 6.3.4.4). Catalysed by adenylosuccinate synthase: LH044_12210.
2) N6-(1,2-Dicarboxyethyl)-AMP => AMP. N6-(1,2-Dicarboxyethyl)-AMP <=> Fumarate + AMP (R01083, EC 4.3.2.2). Catalysed by adenylosuccinate lyase: purB.
3) AMP <=> ADP. ATP + AMP <=> 2 ADP (R00127, EC 2.7.4.3). Catalysed by adenylate kinase: LH044_10925.
4) ADP <=> ATP. ATP + NDP <=> ADP + Nucleoside triphosphate (R00331, EC 2.7.4.6). Catalysed by nucleoside-diphosphate kinase: ndk.

## Deoxyribonucleotide biosynthesis, ADP/GDP/CDP/UDP => dATP/dGTP/dCTP/dUTP (module M00053, complete in this genome)
1) ADP => dADP. dADP + Thioredoxin disulfide + H2O <=> Thioredoxin + ADP (R02017, EC 1.17.4.1). Catalysed by ribonucleoside-diphosphate reductase alpha chain: LH044_04535, LH044_21610; ribonucleoside-diphosphate reductase beta chain: LH044_21615.
2) dADP <=> dATP. ATP + dADP <=> ADP + dATP (R01137, EC 2.7.4.6). Catalysed by nucleoside-diphosphate kinase: ndk.
3) New starting compound: GDP => dGDP. dGDP + Thioredoxin disulfide + H2O <=> GDP + Thioredoxin (R02019, EC 1.17.4.1). Catalysed by ribonucleoside-diphosphate reductase alpha chain: LH044_04535, LH044_21610; ribonucleoside-diphosphate reductase beta chain: LH044_21615.
4) dGDP <=> dGTP. ATP + dGDP <=> ADP + dGTP (R01857, EC 2.7.4.6). Catalysed by nucleoside-diphosphate kinase: ndk.
5) New starting compound: CDP => dCDP. dCDP + Thioredoxin disulfide + H2O <=> Thioredoxin + CDP (R02024, EC 1.17.4.1). Catalysed by ribonucleoside-diphosphate reductase alpha chain: LH044_04535, LH044_21610; ribonucleoside-diphosphate reductase beta chain: LH044_21615.
6) dCDP => dCTP. ATP + dCDP <=> ADP + dCTP (R02326, EC 2.7.4.6). Catalysed by nucleoside-diphosphate kinase: ndk.
7) New starting compound: UDP => dUDP. dUDP + Thioredoxin disulfide + H2O <=> Thioredoxin + UDP (R02018, EC 1.17.4.1). Catalysed by ribonucleoside-diphosphate reductase alpha chain: LH044_04535, LH044_21610; ribonucleoside-diphosphate reductase beta chain: LH044_21615.
8) dUDP => dUTP. ATP + dUDP <=> ADP + dUTP (R02331, EC 2.7.4.6). Catalysed by nucleoside-diphosphate kinase: ndk.

## Purine degradation, xanthine => urea (module M00546, partly present)
1) Xanthine => Urate. Reaction R02103 or R02107. No gene is listed for this step.
2) Urate => 5-Hydroxyisourate. Urate + NADH + H+ + Oxygen <=> 5-Hydroxyisourate + NAD+ + H2O (R09514, EC 1.14.13.113). Catalysed by FAD-dependent urate hydroxylase: LH044_07555.
3) 5-Hydroxyisourate => 5-Hydroxy-2-oxo-4-ureido-2,5-dihydro-1H-imidazole-5-carboxylate. 5-Hydroxyisourate + H2O <=> 5-Hydroxy-2-oxo-4-ureido-2,5-dihydro-1H-imidazole-5-carboxylate (R06601, EC 3.5.2.17). Catalysed by 5-hydroxyisourate hydrolase: uraH (LH044_07560).
4) 5-Hydroxy-2-oxo-4-ureido-2,5-dihydro-1H-imidazole-5-carboxylate => (S)-Allantoin. 5-Hydroxy-2-oxo-4-ureido-2,5-dihydro-1H-imidazole-5-carboxylate <=> (S)-Allantoin + CO2 (R06604, EC 4.1.1.97). Catalysed by 2-oxo-4-hydroxy-4-carboxy-5-ureidoimidazoline decarboxylase: uraD (LH044_07565).
5) (S)-Allantoin <=> Allantoate. (S)-Allantoin + H2O <=> Allantoate (R02425, EC 3.5.2.5). Catalysed by allantoinase: puuE (LH044_07575).
6) Allantoate <=> Urea. Reaction R02422. No gene is listed for this step.

## Adenine ribonucleotide degradation, AMP => Urate (module M00958, partly present)
1) AMP => IMP. Reaction R00181. No gene is listed for this step.
2) IMP => Inosine. IMP + H2O <=> Inosine + Orthophosphate (R01126, EC 3.1.3.5). Catalysed by 5'/3'-nucleotidase: LH044_15800, LH044_17755, LH044_18810.
3) From the substrate of step 1: AMP => Adenosine. AMP + H2O <=> Adenosine + Orthophosphate (R00183, EC 3.1.3.5). Catalysed by 5'/3'-nucleotidase: LH044_15800, LH044_17755, LH044_18810.
4) Adenosine => Inosine. Adenosine + H2O <=> Inosine + Ammonia (R01560, EC 3.5.4.4). Catalysed by adenosine deaminase: add (LH044_10570), LH044_18460; purine-nucleoside/S-methyl-5'-thioadenosine phosphorylase / adenosine deaminase: LH044_00235.
5) Inosine <=> Hypoxanthine. Inosine + Orthophosphate <=> Hypoxanthine + alpha-D-Ribose 1-phosphate (R01863, EC 2.4.2.1). Catalysed by purine-nucleoside phosphorylase: LH044_09270; purine-nucleoside/S-methyl-5'-thioadenosine phosphorylase / adenosine deaminase: LH044_00235.
6) Hypoxanthine => Xanthine. Reaction R01768 or R01769. No gene is listed for this step.
7) Xanthine => Urate. Reaction R02103 or R02107. No gene is listed for this step.

## Guanine ribonucleotide degradation, GMP => Urate (module M00959, partly present)
1) GMP => Guanosine. GMP + H2O <=> Guanosine + Orthophosphate (R01227, EC 3.1.3.5). Catalysed by 5'/3'-nucleotidase: LH044_15800, LH044_17755, LH044_18810.
2) Guanosine <=> Guanine. Guanosine + Orthophosphate <=> Guanine + alpha-D-Ribose 1-phosphate (R02147, EC 2.4.2.1). Catalysed by purine-nucleoside phosphorylase: LH044_09270; purine-nucleoside/S-methyl-5'-thioadenosine phosphorylase / adenosine deaminase: LH044_00235.
3) Guanine => Xanthine. Reaction R01676. No gene is listed for this step.
4) Xanthine => Urate. Reaction R02103 or R02107. No gene is listed for this step.

## Further reactions
  D-Ribose 5-phosphate => 5-Phospho-alpha-D-ribose 1-diphosphate. ATP + D-Ribose 5-phosphate <=> AMP + 5-Phospho-alpha-D-ribose 1-diphosphate (R01049, EC 2.7.6.1). Catalysed by ribose-phosphate pyrophosphokinase: LH044_09200.
  Adenine => Hypoxanthine. Adenine + H2O <=> Hypoxanthine + Ammonia (R01244, EC 3.5.4.2). Catalysed by adenine deaminase: LH044_10055; adenine deaminase: add (LH044_00960), add (LH044_19420).
  Hypoxanthine => IMP. IMP + Diphosphate <=> Hypoxanthine + 5-Phospho-alpha-D-ribose 1-diphosphate (R01132, EC 2.4.2.8). Catalysed by hypoxanthine phosphoribosyltransferase: hpt (LH044_13985).
  Adenine <=> Deoxyadenosine. Deoxyadenosine + Orthophosphate <=> Adenine + 2-Deoxy-D-ribose 1-phosphate (R02557, EC 2.4.2.1). Catalysed by purine-nucleoside phosphorylase: LH044_09270.
  dAMP <=> dADP. ATP + dAMP <=> ADP + dADP (R01547, EC 2.7.4.3). Catalysed by adenylate kinase: LH044_10925.
  dAMP <=> Deoxyadenosine. dAMP + H2O <=> Deoxyadenosine + Orthophosphate (R02088, EC 3.1.3.5). Catalysed by 5'/3'-nucleotidase: LH044_15800, LH044_17755, LH044_18810.
  Deoxyadenosine => Deoxyinosine. Deoxyadenosine + H2O <=> Deoxyinosine + Ammonia (R02556, EC 3.5.4.4). Catalysed by adenosine deaminase: add, LH044_18460.
  Deoxyinosine <=> Hypoxanthine. Deoxyinosine + Orthophosphate <=> Hypoxanthine + 2-Deoxy-D-ribose 1-phosphate (R02748, EC 2.4.2.1). Catalysed by purine-nucleoside phosphorylase: LH044_09270.
  Adenosine <=> Adenine. Adenosine + Orthophosphate <=> Adenine + alpha-D-Ribose 1-phosphate (R01561, EC 2.4.2.1). Catalysed by purine-nucleoside phosphorylase: LH044_09270; purine-nucleoside/S-methyl-5'-thioadenosine phosphorylase / adenosine deaminase: LH044_00235.
  Xanthine => Xanthosine 5'-phosphate. Xanthosine 5'-phosphate + Diphosphate <=> Xanthine + 5-Phospho-alpha-D-ribose 1-diphosphate (R02142, EC 2.4.2.8). Catalysed by hypoxanthine phosphoribosyltransferase: hpt.
  Xanthosine 5'-phosphate => Xanthosine. Xanthosine 5'-phosphate + H2O <=> Xanthosine + Orthophosphate (R02719, EC 3.1.3.5). Catalysed by 5'/3'-nucleotidase: LH044_15800, LH044_17755, LH044_18810.
  Xanthosine <=> Xanthine. Xanthosine + Orthophosphate <=> Xanthine + alpha-D-Ribose 1-phosphate (R02297, EC 2.4.2.1). Catalysed by purine-nucleoside phosphorylase: LH044_09270.
  Urea => HCO3- + Ammonia. Urea + 2 H2O <=> HCO3- + 2 Ammonia (R13420, EC 3.5.1.5). Catalysed by urease subunit alpha: LH044_03230; urease subunit gamma/beta: LH044_03225.
  (S)-Ureidoglycine => Glycine + Oxalureate. (S)-Ureidoglycine + Glyoxylate <=> Glycine + Oxalureate (R10908, EC 2.6.1.112). Catalysed by (S)-ureidoglycine---glyoxylate transaminase: LH044_07580.
  ADP => P1,P4-Bis(5'-adenosyl)tetraphosphate. ADP + ATP <=> Orthophosphate + P1,P4-Bis(5'-adenosyl)tetraphosphate (R00126, EC 2.7.7.53). Catalysed by ATP adenylyltransferase: LH044_01075.
  ATP => 3',5'-Cyclic AMP. ATP <=> 3',5'-Cyclic AMP + Diphosphate (R00089, EC 4.6.1.1). Catalysed by adenylate cyclase: LH044_03135, LH044_16235.
  Guanine => GMP. GMP + Diphosphate <=> Guanine + 5-Phospho-alpha-D-ribose 1-diphosphate (R01229, EC 2.4.2.8). Catalysed by hypoxanthine phosphoribosyltransferase: hpt.
  dGTP => dGMP. dGTP + H2O <=> dGMP + Diphosphate (R01855, EC 3.6.1.-). Catalysed by XTP/dITP diphosphohydrolase: rdgB (LH044_20265).
  dGMP <=> Deoxyguanosine. dGMP + H2O <=> Deoxyguanosine + Orthophosphate (R01968, EC 3.1.3.5). Catalysed by 5'/3'-nucleotidase: LH044_15800, LH044_17755, LH044_18810.
  dGMP <=> dGDP. ATP + dGMP <=> ADP + dGDP (R02090, EC 2.7.4.8). Catalysed by guanylate kinase: LH044_01365.
  N6-Succino-2-amino-2'-deoxyadenylate => dZMP. N6-Succino-2-amino-2'-deoxyadenylate <=> dZMP + Fumarate (R12851, EC 4.3.2.2). Catalysed by adenylosuccinate lyase: purB.
  dZMP => dZDP. dZMP + ATP <=> dZDP + ADP (R12852, EC 2.7.4.8). Catalysed by guanylate kinase: LH044_01365.
  dZDP => dZTP. dZDP + ATP <=> dZTP + ADP (R12853, EC 2.7.4.6). Catalysed by nucleoside-diphosphate kinase: ndk.
  Deoxyguanosine <=> Guanine. Deoxyguanosine + Orthophosphate <=> Guanine + 2-Deoxy-D-ribose 1-phosphate (R01969, EC 2.4.2.1). Catalysed by purine-nucleoside phosphorylase: LH044_09270.
  dGTP => Deoxyguanosine. dGTP + H2O <=> Deoxyguanosine + Triphosphate (R01856, EC 3.1.5.1). Catalysed by dGTPase: LH044_20665.
  GTP => Guanosine 3'-diphosphate 5'-triphosphate. ATP + GTP <=> AMP + Guanosine 3'-diphosphate 5'-triphosphate (R00429, EC 2.7.6.5). Catalysed by GTP diphosphokinase / guanosine-3',5'-bis(diphosphate) 3'-diphosphatase: LH044_01195.
  Guanosine 3'-diphosphate 5'-triphosphate <=> Guanosine 3',5'-bis(diphosphate). Guanosine 3'-diphosphate 5'-triphosphate + H2O <=> Guanosine 3',5'-bis(diphosphate) + Orthophosphate (R03409, EC 3.6.1.11, 3.6.1.40). Catalysed by exopolyphosphatase / guanosine-5'-triphosphate,3'-diphosphate pyrophosphatase: LH044_05930, LH044_09110.
  Guanosine 3',5'-bis(diphosphate) <=> GDP. Guanosine 3',5'-bis(diphosphate) + H2O <=> GDP + Diphosphate (R00336, EC 3.1.7.2). Catalysed by GTP diphosphokinase / guanosine-3',5'-bis(diphosphate) 3'-diphosphatase: LH044_01195.
  GTP => 3',5'-Cyclic GMP. GTP <=> 3',5'-Cyclic GMP + Diphosphate (R00434, EC 4.6.1.1). Catalysed by adenylate cyclase: LH044_03135, LH044_16235.
  IDP <=> ITP. ATP + IDP <=> ADP + ITP (R00722, EC 2.7.4.6). Catalysed by nucleoside-diphosphate kinase: ndk.
  ITP => IMP. ITP + H2O <=> IMP + Diphosphate (R00720, EC 3.6.1.66). Catalysed by XTP/dITP diphosphohydrolase: rdgB.
  ADP-ribose => D-Ribose 5-phosphate. ADP-ribose + H2O <=> AMP + D-Ribose 5-phosphate (R01054, EC 3.6.1.13, 3.6.1.-). Catalysed by ADP-ribose diphosphatase: LH044_01655.
  XTP => Xanthosine 5'-phosphate. XTP + H2O <=> Xanthosine 5'-phosphate + Diphosphate (R02720, EC 3.6.1.66). Catalysed by XTP/dITP diphosphohydrolase: rdgB.
  dIDP <=> dITP. ATP + dIDP <=> ADP + dITP (R03530, EC 2.7.4.6). Catalysed by nucleoside-diphosphate kinase: ndk.
  dITP => 2'-Deoxyinosine 5'-phosphate. dITP + H2O <=> 2'-Deoxyinosine 5'-phosphate + Diphosphate (R03531, EC 3.6.1.66). Catalysed by XTP/dITP diphosphohydrolase: rdgB.
  3'-AMP => Adenosine. 3'-AMP + H2O <=> Adenosine + Orthophosphate (R01562, EC 3.1.3.6). Catalysed by 5'/3'-nucleotidase: LH044_15800, LH044_17755, LH044_18810.
  Guanosine 3'-phosphate => Guanosine. Guanosine 3'-phosphate + H2O <=> Guanosine + Orthophosphate (R02148, EC 3.1.3.6). Catalysed by 5'/3'-nucleotidase: LH044_15800, LH044_17755, LH044_18810.
  Sulfate => Adenylyl sulfate. ATP + Sulfate <=> Diphosphate + Adenylyl sulfate (R00529, EC 2.7.7.4). Catalysed by sulfate adenylyltransferase subunit 1: cysN (LH044_05185); sulfate adenylyltransferase subunit 2: cysD (LH044_05190).
  Adenylyl sulfate => 3'-Phosphoadenylyl sulfate. ATP + Adenylyl sulfate <=> ADP + 3'-Phosphoadenylyl sulfate (R00509, EC 2.7.1.25). Catalysed by adenylylsulfate kinase: cysC (LH044_05180).
  Adenylyl sulfate => P1,P4-Bis(5'-adenosyl)tetraphosphate. Adenylyl sulfate + ATP <=> Sulfate + P1,P4-Bis(5'-adenosyl)tetraphosphate (R01618, EC 2.7.7.53). Catalysed by ATP adenylyltransferase: LH044_01075.

## Compounds on the reference map, across all species
ATP; ADP; CO2; Ammonia; AMP; GDP; Glycine; DNA; GTP; RNA; Glyoxylate; 3'-Phosphoadenylyl sulfate; Adenosine 3',5'-bisphosphate; Sulfate; L-Glutamine; ITP; Urea; IDP; D-Ribose 5-phosphate; 5-Phospho-alpha-D-ribose 1-diphosphate; IMP; dATP; GMP; Adenine; Carbamoyl phosphate; dADP; Oxalate; Adenosine; Adenylyl sulfate; Guanine; Hypoxanthine; dGTP; HCO3-; Inosine; ADP-ribose; Deoxyguanosine; dAMP; dGDP; dGMP; Urate; Xanthine; Guanosine; Allantoate; Deoxyadenosine; 3',5'-Cyclic AMP; (S)-Ureidoglycolate; alpha-D-Ribose 1-phosphate; Xanthosine 5'-phosphate; XTP; Oxalureate; 3',5'-Cyclic GMP; Guanosine 3',5'-bis(diphosphate); P1,P4-Bis(5'-adenosyl)tetraphosphate; P1,P4-Bis(5'-guanosyl) tetraphosphate; dIDP; dITP; 3'-AMP; Oxamate; Xanthosine; (S)-Ureidoglycine; (R)(-)-Allantoin; (S)-Allantoin; 2',3'-Cyclic AMP; N-Formiminoglycine; 5-Phosphoribosylamine; Aminoimidazole ribotide; Adenosine tetraphosphate; Inosine 5'-tetraphosphate; N6-(1,2-Dicarboxyethyl)-AMP; 5'-Phosphoribosylglycinamide; 5-Amino-4-imidazolecarboxyamide; 5'-Phosphoribosyl-N-formylglycinamide; P1,P4-Bis(5'-xanthosyl) tetraphosphate; Guanosine 3'-diphosphate 5'-triphosphate; 2-(Formamido)-N1-(5'-phosphoribosyl)acetamidine; 1-(5'-Phosphoribosyl)-5-amino-4-imidazolecarboxamide; 1-(5'-Phosphoribosyl)-5-formamido-4-imidazolecarboxamide; 1-(5-Phospho-D-ribosyl)-5-amino-4-imidazolecarboxylate; 1-(5'-Phosphoribosyl)-5-amino-4-(N-succinocarboxamide)-imidazole; 5-Aminoimidazole; Deoxyinosine; Urate-3-ribonucleoside; 5-Ureido-4-imidazole carboxylate; 5-Amino-4-imidazole carboxylate; Acetyl adenylate; Guanosine 3'-phosphate; 2',3'-Cyclic GMP; Imidazolone; 2'-Deoxyinosine 5'-phosphate; P1,P3-Bis(5'-adenosyl) triphosphate; 5'-Benzoylphosphoadenosine; 5'-Butyrylphosphoinosine; 5-Hydroxyisourate; 5-Hydroxy-2-oxo-4-ureido-2,5-dihydro-1H-imidazole-5-carboxylate; 5-Carboxyamino-1-(5-phospho-D-ribosyl)imidazole; N6-Succino-2-amino-2'-deoxyadenylate; dZMP; dZDP; dZTP; 8-Hydroxyadenine; 2,8-Dihydroxyadenine

## Modules complete in this genome
  De novo purine biosynthesis, PRPP + glutamine => IMP (M00048)
  Adenine ribonucleotide biosynthesis, IMP => ADP,ATP (M00049)
  Guanine ribonucleotide biosynthesis, IMP => GDP,GTP (M00050)
  Deoxyribonucleotide biosynthesis, ADP/GDP/CDP/UDP => dATP/dGTP/dCTP/dUTP (M00053)
  PRPP biosynthesis, ribose-5P => PRPP (M00005)

## Related pathways
  Pentose phosphate pathway; Arginine biosynthesis; Alanine, aspartate and glutamate metabolism; Glycine, serine and threonine metabolism; Histidine metabolism; Glyoxylate and dicarboxylate metabolism; Thiamine metabolism; Riboflavin metabolism; Folate biosynthesis
